MapMan bin: Lipid metabolism > fatty acid biosynthesis > citrate shuttle > ATP-dependent citrate lyase heterodimer > alpha chain
Species: Triticum aestivum
Database: MapMan bin assignment (PLAZA 5.0)
Identifier: 5.1.1.2.1
Parent bin: Lipid metabolism > fatty acid biosynthesis > citrate shuttle > ATP-dependent citrate lyase heterodimer

Genes assigned to this bin (6):
- LOC123096815 (ATP-citrate synthase alpha chain protein 2)
- LOC123102535 (ATP-citrate synthase alpha chain protein 3)
- LOC123091785 (ATP-citrate synthase alpha chain protein 2)
- LOC123086241 (ATP-citrate synthase alpha chain protein 2)
- LOC123110723 (ATP-citrate synthase alpha chain protein 3)
- LOC123119724 (ATP-citrate synthase alpha chain protein 3)
